MapMan bin: Cell cycle organisation > DNA replication > maturation > auxiliary factor (JHS1/DNA2)
Species: Oryza sativa ssp. japonica
Database: MapMan bin assignment (PLAZA 5.0)
Identifier: 13.2.4.4
Parent bin: Cell cycle organisation > DNA replication > maturation

Genes assigned to this bin (1):
- LOC4336807 (DNA replication ATP-dependent helicase/nuclease JHS1)
